# Predicted complex G3BP1-GIGYF1-GIGYF2-PRRC2A
Organism: Homo sapiens
Complex Portal accession: CPX-13770

Components:
- GIGYF1 (GRB10-interacting GYF protein 1, UniProt O75420)
- PRRC2A (Translational regulator PRRC2A, UniProt P48634)
- G3BP1 (Ras GTPase-activating protein-binding protein 1, UniProt Q13283)
- GIGYF2 (GRB10-interacting GYF protein 2, UniProt Q6Y7W6)

hu.MAP: huMAP3_10440.1
Evidence: machine learning method evidence used in automatic assertion (ECO:0008004)